Organism: Methylibium petroleiphilum PM1. Proteins placed by automatic annotation (unreviewed entries).

Sub-pathway: GDP-L-fucose from GDP-alpha-D-mannose
Step 2 of 2: GDP-L-fucose synthase (EC 1.1.1.271). Genes: fcl (Mpe_A2730, A2SJE5)
  GDP-beta-L-fucose + NADP(+) = GDP-4-dehydro-alpha-D-rhamnose + NADPH + H(+) [RHEA:18885]

Pathway: GDP-L-fucose biosynthesis via de novo pathway (nucleotide-sugar biosynthesis) in Methylibium petroleiphilum PM1.
